Organism: Rhizobium sophorae. Proteins placed by automatic annotation (unreviewed entries).

Sub-pathway: IMP from 5-formamido-1-(5-phospho-D-ribosyl)imidazole-4-carboxamide
Step 1 of 1: IMP cyclohydrolase (EC 3.5.4.10); phosphoribosylaminoimidazolecarboxamide formyltransferase (EC 2.1.2.3). Genes: purH (G9X64_33070, A0A7Y3WHV8)
  IMP + H2O = 5-formamido-1-(5-phospho-D-ribosyl)imidazole-4-carboxamide [RHEA:18445]
  (6R)-10-formyltetrahydrofolate + 5-amino-1-(5-phospho-beta-D-ribosyl)imidazole-4-carboxamide = 5-formamido-1-(5-phospho-D-ribosyl)imidazole-4-carboxamide + (6S)-5,6,7,8-tetrahydrofolate [RHEA:22192]

Sub-pathway: N(1)-(5-phospho-D-ribosyl)glycinamide from 5-phospho-alpha-D-ribose 1-diphosphate
Step 1 of 2: amidophosphoribosyltransferase (EC 2.4.2.14). Genes: purF (G9X64_10185, A0A7Y3S4G9)
  5-phospho-beta-D-ribosylamine + L-glutamate + diphosphate = 5-phospho-alpha-D-ribose 1-diphosphate + L-glutamine + H2O [RHEA:14905]
Step 2 of 2: phosphoribosylamine--glycine ligase (EC 6.3.4.13). Genes: purD (G9X64_23965, A0A7Y3S9L9)
  5-phospho-beta-D-ribosylamine + glycine + ATP = N(1)-(5-phospho-beta-D-ribosyl)glycinamide + ADP + phosphate + H(+) [RHEA:17453]

Sub-pathway: N(2)-formyl-N(1)-(5-phospho-D-ribosyl)glycinamide from N(1)-(5-phospho-D-ribosyl)glycinamide (10-formyl THF route)
Step 1 of 1: phosphoribosylglycinamide formyltransferase 1 (EC 2.1.2.2). Genes: purN (G9X64_10440, A0A7Y3S4N8)
  N(1)-(5-phospho-beta-D-ribosyl)glycinamide + (6R)-10-formyltetrahydrofolate = N(2)-formyl-N(1)-(5-phospho-beta-D-ribosyl)glycinamide + (6S)-5,6,7,8-tetrahydrofolate + H(+) [RHEA:15053]

Sub-pathway: 5-amino-1-(5-phospho-D-ribosyl)imidazole from N(2)-formyl-N(1)-(5-phospho-D-ribosyl)glycinamide
Step 1 of 2: phosphoribosylformylglycinamidine synthase (EC 6.3.5.3). Genes: purL (G9X64_27515, A0A7Y3SAK0), purS (G9X64_27555, A0A7Y3SBF3)
  N(2)-formyl-N(1)-(5-phospho-beta-D-ribosyl)glycinamide + L-glutamine + ATP + H2O = 2-formamido-N(1)-(5-O-phospho-beta-D-ribosyl)acetamidine + L-glutamate + ADP + phosphate + H(+) [RHEA:17129]
Step 1 of 2: phosphoribosylformylglycinamidine synthase (EC 6.3.5.3); glutaminase (EC 3.5.1.2). Genes: purQ (G9X64_27545, A0A7Y3WHG8)
  N(2)-formyl-N(1)-(5-phospho-beta-D-ribosyl)glycinamide + L-glutamine + ATP + H2O = 2-formamido-N(1)-(5-O-phospho-beta-D-ribosyl)acetamidine + L-glutamate + ADP + phosphate + H(+) [RHEA:17129]
  L-glutamine + H2O = L-glutamate + NH4(+) [RHEA:15889]
Step 2 of 2: phosphoribosylformylglycinamidine cyclo-ligase (EC 6.3.3.1). Genes: purM (G9X64_10445, A0A7Y3S548)
  2-formamido-N(1)-(5-O-phospho-beta-D-ribosyl)acetamidine + ATP = 5-amino-1-(5-phospho-beta-D-ribosyl)imidazole + ADP + phosphate + H(+) [RHEA:23032]

Sub-pathway: 5-amino-1-(5-phospho-D-ribosyl)imidazole-4-carboxylate from 5-amino-1-(5-phospho-D-ribosyl)imidazole (N5-CAIR route)
Step 1 of 2: 5-(carboxyamino)imidazole ribonucleotide synthase (EC 6.3.4.18). Genes: purK (G9X64_18605, A0A7Y3WFR8)
  5-amino-1-(5-phospho-beta-D-ribosyl)imidazole + hydrogencarbonate + ATP = 5-carboxyamino-1-(5-phospho-D-ribosyl)imidazole + ADP + phosphate + 2 H(+) [RHEA:19317]
Step 2 of 2: 5-(carboxyamino)imidazole ribonucleotide mutase (EC 5.4.99.18). Genes: purE (G9X64_18610, A0A7Y3WFT9)
  5-carboxyamino-1-(5-phospho-D-ribosyl)imidazole + H(+) = 5-amino-1-(5-phospho-D-ribosyl)imidazole-4-carboxylate [RHEA:13193]

Sub-pathway: 5-amino-1-(5-phospho-D-ribosyl)imidazole-4-carboxamide from 5-amino-1-(5-phospho-D-ribosyl)imidazole-4-carboxylate
Step 1 of 2: phosphoribosylaminoimidazolesuccinocarboxamide synthase (EC 6.3.2.6). Genes: purC (G9X64_27560, A0A7Y3SD88), purC (G9X64_34155, A0A7Y3WIW7)
  5-amino-1-(5-phospho-D-ribosyl)imidazole-4-carboxylate + L-aspartate + ATP = (2S)-2-[5-amino-1-(5-phospho-beta-D-ribosyl)imidazole-4-carboxamido]succinate + ADP + phosphate + 2 H(+) [RHEA:22628]
Step 2 of 2: adenylosuccinate lyase (EC 4.3.2.2). Genes: G9X64_27590 (A0A7Y3SAZ2)
  N(6)-(1,2-dicarboxyethyl)-AMP = fumarate + AMP [RHEA:16853]
  (2S)-2-[5-amino-1-(5-phospho-beta-D-ribosyl)imidazole-4-carboxamido]succinate = 5-amino-1-(5-phospho-beta-D-ribosyl)imidazole-4-carboxamide + fumarate [RHEA:23920]

Sub-pathway: formate from 10-formyl-5,6,7,8-tetrahydrofolate
Step 1 of 1: formyltetrahydrofolate deformylase (EC 3.5.1.10). Genes: purU (G9X64_30525, A0A7Y3SBN9), purU (G9X64_29390, A0A7Y3WI14)
  (6R)-10-formyltetrahydrofolate + H2O = (6S)-5,6,7,8-tetrahydrofolate + formate + H(+) [RHEA:19833]

Pathway: IMP biosynthesis via de novo pathway (purine metabolism) in Rhizobium sophorae.
